One subsystem of EMBL GEMs Methyloceanibacter methanicus R 67174, a genome-scale metabolic model of Methyloceanibacter methanicus R 67174: 7 reactions and 6 genes.
The model file names no subsystems; reactions are grouped by the subsystem or pathway that their identifiers have in BiGG, VMH, KEGG or MetaCyc, so a group may be only a fragment of its pathway.

1. D-serine dehydrogenase
   NADP+ + D-Serine <-> 2-Aminomalonate semialdehyde + H+ + NADPH  (cytosol)
   Genes: WP_069436189.1

2. L-serine dehydrogenase, EC 1.1.1.276
   NADP+ + L-Serine <-> 2-Aminomalonate semialdehyde + H+ + NADPH  (cytosol)
   Genes: WP_069436189.1 or WP_083240415.1

3. Glycine hydroxymethyltransferase, reversible, EC 2.1.2.1
   L-Serine + 5,6,7,8-Tetrahydrofolate <-> Glycine + H2O + 5,10-Methylenetetrahydrofolate  (cytosol)
   Genes: WP_069437761.1

4. Glycerate kinase, EC 2.7.1.31
   ATP + (R)-Glycerate -> D-Glycerate 2-phosphate + ADP + H+  (cytosol)
   Genes: WP_069437411.1

5. Phosphoglycerate dehydrogenase, EC 1.1.1.95
   3-Phospho-D-glycerate + NAD+ -> 3-Phosphohydroxypyruvate + H+ + NADH  (cytosol)
   Genes: WP_069438305.1

6. Phosphoserine transaminase, EC 2.6.1.52
   3-Phosphohydroxypyruvate + L-Glutamate -> 2-Oxoglutarate + O-Phospho-L-serine  (cytosol)
   Genes: WP_069436561.1

7. L-threonine dehydrogenase, EC 1.1.1.103
   NAD+ + L-Threonine -> L-2-Amino-3-oxobutanoate + H+ + NADH  (cytosol)

Genes: WP_069436189.1, WP_069437761.1, WP_069437411.1, WP_083240415.1, WP_069438305.1, WP_069436561.1

Subsystem: Glycine and Serine Metabolism